Glycogen biosynthesis in Gandjariella thermophila

Class: Glycan biosynthesis. Proteins placed by automatic annotation (unreviewed entries).

Member: glucose-1-phosphate adenylyltransferase (EC 2.7.7.27). Genes: glgC (GTS_16210, A0A4D4J5H0)
  alpha-D-glucose 1-phosphate + ATP + H(+) = ADP-alpha-D-glucose + diphosphate [RHEA:12120]
Member: maltokinase (EC 2.7.1.175). Genes: GTS_54760 (A0A4D4JIX3)
  D-maltose + ATP = alpha-maltose 1-phosphate + ADP + H(+) [RHEA:31915]
Other members. Genes: glgB (GTS_54750, A0A4D4JEJ4)
